Pantothenate and CoA biosynthesis - Bremerella volcania
KEGG pathway bvo00770
Organism: Bremerella volcania (Prokaryotes > Bacteria > Planctomycetota > Bremerella)
Projected from a reference pathway through KEGG orthologs, so not all of it need apply to this organism.
Class: Metabolism > Metabolism of cofactors and vitamins

## Coenzyme A biosynthesis, pantothenate => CoA (module M00120, complete in this genome)
(1) Pantothenate => D-4'-Phosphopantothenate. ATP + Pantothenate <=> ADP + D-4'-Phosphopantothenate (R03018, EC 2.7.1.33). Catalysed by type III pantothenate kinase: coaX (Pan97_02140).
(2) D-4'-Phosphopantothenate => (R)-4'-Phosphopantothenoyl-L-cysteine. CTP + D-4'-Phosphopantothenate + L-Cysteine <=> CMP + Diphosphate + (R)-4'-Phosphopantothenoyl-L-cysteine (R04231, EC 6.3.2.5). Catalysed by phosphopantothenoylcysteine decarboxylase / phosphopantothenate---cysteine ligase: coaBC_2 (Pan97_36660).
(3) (R)-4'-Phosphopantothenoyl-L-cysteine => Pantetheine 4'-phosphate. (R)-4'-Phosphopantothenoyl-L-cysteine <=> Pantetheine 4'-phosphate + CO2 (R03269, EC 4.1.1.36). Catalysed by phosphopantothenoylcysteine decarboxylase / phosphopantothenate---cysteine ligase: coaBC_2.
(4) Pantetheine 4'-phosphate <=> Dephospho-CoA. ATP + Pantetheine 4'-phosphate <=> Diphosphate + Dephospho-CoA (R03035, EC 2.7.7.3). Catalysed by pantetheine-phosphate adenylyltransferase: coaD (Pan97_18450).
(5) Dephospho-CoA => CoA. ATP + Dephospho-CoA <=> ADP + CoA (R00130, EC 2.7.1.24). Catalysed by dephospho-CoA kinase: coaE (Pan97_13470).

## Pantothenate biosynthesis, valine/L-aspartate => pantothenate (module M00119, partly present)
(1) L-Valine <=> 3-Methyl-2-oxobutanoic acid. L-Valine + 2-Oxoglutarate <=> 3-Methyl-2-oxobutanoic acid + L-Glutamate (R01214, EC 2.6.1.42). Catalysed by branched-chain amino acid aminotransferase: dat (Pan97_37590), ilvE (Pan97_47610).
(2) 3-Methyl-2-oxobutanoic acid => 2-Dehydropantoate. 5,10-Methylenetetrahydrofolate + 3-Methyl-2-oxobutanoic acid + H2O <=> Tetrahydrofolate + 2-Dehydropantoate (R01226, EC 2.1.2.11). Catalysed by 3-methyl-2-oxobutanoate hydroxymethyltransferase: panB (Pan97_48870).
(3) 2-Dehydropantoate <=> (R)-Pantoate. Reaction R02472. No gene is listed for this step.
(4) New starting compound: L-Aspartate => beta-Alanine. L-Aspartate <=> beta-Alanine + CO2 (R00489, EC 4.1.1.11). Catalysed by aspartate 1-decarboxylase: panD (Pan97_51240).
(5) (R)-Pantoate + beta-Alanine => Pantothenate. ATP + (R)-Pantoate + beta-Alanine <=> AMP + Diphosphate + Pantothenate (R02473, EC 6.3.2.1). Catalysed by pantoate--beta-alanine ligase: panC (Pan97_49520).

## Further reactions
* CoA + Apo-[acyl-carrier protein] => Acyl-carrier protein + Adenosine 3',5'-bisphosphate. CoA + Apo-[acyl-carrier protein] <=> Adenosine 3',5'-bisphosphate + Acyl-carrier protein (R01625, EC 2.7.8.7, 2.7.8.-). Catalysed by holo-[acyl-carrier protein] synthase: acpS (Pan97_34270); 4'-phosphopantetheinyl transferase: Pan97_33950, sfp (Pan97_50920).
* Pyruvate => (S)-2-Acetolactate. (S)-2-Acetolactate + CO2 <=> 2 Pyruvate (R00226, EC 2.2.1.6). Catalysed by acetolactate synthase I/II/III large subunit: ilvB (Pan97_42740); acetolactate synthase I/III small subunit: ilvH (Pan97_00750).
* (S)-2-Acetolactate => (R)-2,3-Dihydroxy-3-methylbutanoate. (R)-2,3-Dihydroxy-3-methylbutanoate + NADP+ <=> (S)-2-Acetolactate + NADPH + H+ (R04439, EC 1.1.1.86). Catalysed by ketol-acid reductoisomerase: ilvC (Pan97_00760).
* (R)-2,3-Dihydroxy-3-methylbutanoate => 3-Methyl-2-oxobutanoic acid. (R)-2,3-Dihydroxy-3-methylbutanoate <=> 3-Methyl-2-oxobutanoic acid + H2O (R04441, EC 4.2.1.9). Catalysed by dihydroxy-acid dehydratase: ilvD_1 (Pan97_07850), ilvD_2 (Pan97_15010).
* Pantetheine => Pantetheine 4'-phosphate. ATP + Pantetheine <=> ADP + Pantetheine 4'-phosphate (R02971, EC 2.7.1.33). Catalysed by type III pantothenate kinase: coaX.
* N-((R)-Pantothenoyl)-L-cysteine => (R)-4'-Phosphopantothenoyl-L-cysteine. ATP + N-((R)-Pantothenoyl)-L-cysteine <=> ADP + (R)-4'-Phosphopantothenoyl-L-cysteine (R04391, EC 2.7.1.33). Catalysed by type III pantothenate kinase: coaX.

## Modules complete in this genome
* Valine/isoleucine biosynthesis, pyruvate => valine / 2-oxobutanoate => isoleucine (M00019)
* Coenzyme A biosynthesis, pantothenate => CoA (M00120)
